One subsystem of EMBL GEMs Gracilibacillus lacisalsi DSM 19029, a genome-scale metabolic model of Gracilibacillus lacisalsi DSM 19029: 18 reactions and 14 genes.
The model file names no subsystems; reactions are grouped by the subsystem or pathway that their identifiers have in BiGG, VMH, KEGG or MetaCyc, so a group may be only a fragment of its pathway.

1. Adenosylhomocysteinase, EC 3.3.1.1
   S-Adenosyl-L-homocysteine + H2O ⇌ Adenosine + L-Homocysteine  (cytosol)

2. Methionine synthase, EC 2.1.1.13
   5-Methyltetrahydrofolate + L-Homocysteine → H+ + L-Methionine + 5,6,7,8-Tetrahydrofolate  (cytosol)
   Genes: WP_018931557.1 or WP_018931677.1

3. Methionine adenosyltransferase, EC 2.5.1.6
   ATP + H2O + L-Methionine → S-Adenosyl-L-methionine + Phosphate + Diphosphate  (cytosol)
   Genes: WP_018934086.1

4. Methionine g lyase, EC 4.4.1.11
   H2O + L-Methionine → 2-Oxobutanoate + Ammonium + Methanethiol  (cytosol)
   Genes: WP_018933649.1 or WP_018934475.1

5. METS, EC 2.1.1.13
   5-Methyltetrahydrofolate + L-Homocysteine → L-Methionine + 5,6,7,8-Tetrahydrofolate  (cytosol)
   Genes: WP_018931557.1

6. S-adenosylhomocysteine nucleosidase, EC 3.2.2.9
   S-Adenosyl-L-homocysteine + H2O → Adenine + S-Ribosyl-L-homocysteine  (cytosol)
   Genes: WP_018931511.1

7. S-ribosylhomocysteine cleavage enzyme, EC 4.4.1.21
   S-Ribosyl-L-homocysteine → 4,5-dihydroxy-2,3-pentanedione + L-Homocysteine  (cytosol)
   Genes: WP_018933625.1

8. 4,5-dihydroxy-2,3-pentanedione cyclization (spontaneous)
   4,5-dihydroxy-2,3-pentanedione → (2R,4S)-2-methyl-2,4-dihydroxydihydrofuran-3-one  (cytosol)
   Genes: none (spontaneous)

9. (2R,4S)-2-methyl-2,3,3,4-tetrahydroxytetrahydrofuran synthesis (spontaneous)
   H2O + (2R,4S)-2-methyl-2,4-dihydroxydihydrofuran-3-one → (2R,4S)-2-methyl-2,3,3,4-tetrahydroxytetrahydrofuran  (cytosol)
   Genes: none (spontaneous)

10. Homoserine O trans acetylase, EC 2.3.1.31
   Acetyl-CoA + L-Homoserine ⇌ CoA + O Acetyl L homoserine  (cytosol)
   Genes: WP_018932122.1 or WP_018933266.1 or WP_018933479.1

11. O acetylhomoserine  thiol  lyase, EC 2.5.1.49
   Hydrogen sulfide + O Acetyl L homoserine → Acetate + H+ + L-Homocysteine  (cytosol)
   Genes: WP_018930959.1 or WP_018933479.1

12. Homoserine O-succinyltransferase, EC 2.3.1.46
   L-Homoserine + Succinyl-CoA → CoA + O-Succinyl-L-homoserine  (cytosol)
   Genes: WP_018932122.1

13. O-succinylhomoserine lyase (L-cysteine), EC 2.5.1.48
   L-Cysteine + O-Succinyl-L-homoserine → L-Cystathionine + H+ + Succinate  (cytosol)
   Genes: WP_018930959.1 or WP_018932079.1

14. Cystathionine g lyase, EC 4.4.1.1
   L-Cystathionine + H2O → 2-Oxobutanoate + L-Cysteine + Ammonium  (cytosol)
   Genes: WP_018932079.1 or WP_018933649.1

15. Cystathionine b-lyase, EC 4.4.1.8
   L-Cystathionine + H2O → L-Homocysteine + Ammonium + Pyruvate  (cytosol)
   Genes: WP_018930807.1 or WP_018930959.1

16. O succinylhomoserine lyase  H2S, EC 2.5.1.-, 2.5.1.48
   Hydrogen sulfide + O-Succinyl-L-homoserine → L-Homocysteine + Succinate  (cytosol)
   Genes: WP_018934379.1

17. O-succinylhomoserine lyase (H2S), EC 2.5.1.48
   Hydrogen sulfide + O-Succinyl-L-homoserine → H+ + L-Homocysteine + Succinate  (cytosol)
   Genes: WP_018932079.1 or WP_018933479.1

18. O succinylhomoserine lyase  elimination   reversible, EC 4.2.99.9
   H2O + O-Succinyl-L-homoserine → 2-Oxobutanoate + H+ + Ammonium + Succinate  (cytosol)
   Genes: WP_018932079.1 or WP_018933649.1 or WP_018934379.1

Subsystem: Methionine Metabolism